Organism: Geospiza fortis. Proteins placed by automatic annotation (unreviewed entries).

Member: adrenodoxin-NADP(+) reductase (EC 1.18.1.6). Genes: FDXR (A0A8N5I0I1)
  2 reduced [adrenodoxin] + NADP(+) + H(+) = 2 oxidized [adrenodoxin] + NADPH [RHEA:42312]
Member: glucosylceramidase (EC 3.2.1.45); galactosylceramidase (EC 3.2.1.46). Genes: LOC102041766 (A0A6I9ZDH2)
  a beta-D-glucosyl-(1<->1')-N-acylsphing-4-enine + cholesterol = cholesteryl 3-beta-D-glucoside + an N-acylsphing-4-enine [RHEA:58264]
  a beta-D-glucosyl-(1<->1')-N-acylsphing-4-enine + H2O = an N-acylsphing-4-enine + D-glucose [RHEA:13269]
  a beta-D-galactosyl-(1<->1')-N-acylsphing-4-enine + H2O = D-galactose + an N-acylsphing-4-enine [RHEA:14297]
  cholesteryl 3-beta-D-glucoside + H2O = cholesterol + D-glucose [RHEA:11956]
  a beta-D-galactosyl-(1<->1')-N-acylsphing-4-enine + cholesterol = cholesteryl 3-beta-D-galactoside + an N-acylsphing-4-enine [RHEA:70235]
  beta-D-glucosyl-N-(9Z-octadecenoyl)-sphing-4E-enine + cholesterol = N-(9Z-octadecenoyl)-sphing-4-enine + cholesteryl 3-beta-D-glucoside [RHEA:58324]
  1-(beta-D-galactosyl)-N-dodecanoylsphing-4-enine + cholesterol = cholesteryl 3-beta-D-galactoside + N-dodecanoylsphing-4-enine [RHEA:70255]
  beta-D-glucosyl-N-dodecanoylsphing-4-enine + cholesterol = N-dodecanoylsphing-4-enine + cholesteryl 3-beta-D-glucoside [RHEA:70307]
  beta-D-glucosyl-N-octanoylsphing-4E-enine + cholesterol = N-octanoylsphing-4-enine + cholesteryl 3-beta-D-glucoside [RHEA:70303]
  beta-D-glucosyl-(1<->1')-N-(15Z-tetracosenoyl)-sphing-4-enine + cholesterol = N-(15Z-tetracosenoyl)-sphing-4-enine + cholesteryl 3-beta-D-glucoside [RHEA:70315]
  beta-D-xylosyl-(1<->1')-N-(9Z-octadecenoyl)-sphing-4-enine + cholesterol = cholesteryl 3-beta-D-xyloside + N-(9Z-octadecenoyl)-sphing-4-enine [RHEA:70251]
  beta-D-glucosyl-(1<->1)-N-octadecanoylsphing-4-enine + cholesterol = cholesteryl 3-beta-D-glucoside + N-octadecanoylsphing-4-enine [RHEA:70311]
  a beta-D-xylosyl-(1<->1')-N-acylsphing-4-enine + cholesterol = cholesteryl 3-beta-D-xyloside + an N-acylsphing-4-enine [RHEA:70239]
Member: galactosylceramidase (EC 3.2.1.46); glucosylceramidase (EC 3.2.1.45). Genes: LOC102037852 (A0A6I9HST0)
  a beta-D-glucosyl-(1<->1')-N-acylsphing-4-enine + cholesterol = cholesteryl 3-beta-D-glucoside + an N-acylsphing-4-enine [RHEA:58264]
  a beta-D-galactosyl-(1<->1')-N-acylsphing-4-enine + H2O = D-galactose + an N-acylsphing-4-enine [RHEA:14297]
  cholesteryl 3-beta-D-glucoside + H2O = cholesterol + D-glucose [RHEA:11956]
  beta-D-glucosyl-N-(9Z-octadecenoyl)-sphing-4E-enine + cholesterol = N-(9Z-octadecenoyl)-sphing-4-enine + cholesteryl 3-beta-D-glucoside [RHEA:58324]
  a beta-D-glucosyl-(1<->1')-N-acylsphing-4-enine + H2O = an N-acylsphing-4-enine + D-glucose [RHEA:13269]
  1-(beta-D-galactosyl)-N-dodecanoylsphing-4-enine + cholesterol = cholesteryl 3-beta-D-galactoside + N-dodecanoylsphing-4-enine [RHEA:70255]
  a beta-D-galactosyl-(1<->1')-N-acylsphing-4-enine + cholesterol = cholesteryl 3-beta-D-galactoside + an N-acylsphing-4-enine [RHEA:70235]
  a beta-D-xylosyl-(1<->1')-N-acylsphing-4-enine + cholesterol = cholesteryl 3-beta-D-xyloside + an N-acylsphing-4-enine [RHEA:70239]
  beta-D-glucosyl-N-dodecanoylsphing-4-enine + cholesterol = N-dodecanoylsphing-4-enine + cholesteryl 3-beta-D-glucoside [RHEA:70307]
  beta-D-glucosyl-(1<->1)-N-octadecanoylsphing-4-enine + cholesterol = cholesteryl 3-beta-D-glucoside + N-octadecanoylsphing-4-enine [RHEA:70311]
  beta-D-xylosyl-(1<->1')-N-(9Z-octadecenoyl)-sphing-4-enine + cholesterol = cholesteryl 3-beta-D-xyloside + N-(9Z-octadecenoyl)-sphing-4-enine [RHEA:70251]
  beta-D-glucosyl-N-octanoylsphing-4E-enine + cholesterol = N-octanoylsphing-4-enine + cholesteryl 3-beta-D-glucoside [RHEA:70303]
  beta-D-glucosyl-(1<->1')-N-(15Z-tetracosenoyl)-sphing-4-enine + cholesterol = N-(15Z-tetracosenoyl)-sphing-4-enine + cholesteryl 3-beta-D-glucoside [RHEA:70315]
Member: glucosylceramidase (EC 3.2.1.45); galactosylceramidase (EC 3.2.1.46). Genes: LOC102041935 (A0A8N5HXB9)
  beta-D-glucosyl-N-(9Z-octadecenoyl)-sphing-4E-enine + cholesterol = N-(9Z-octadecenoyl)-sphing-4-enine + cholesteryl 3-beta-D-glucoside [RHEA:58324]
  1-(beta-D-galactosyl)-N-dodecanoylsphing-4-enine + cholesterol = cholesteryl 3-beta-D-galactoside + N-dodecanoylsphing-4-enine [RHEA:70255]
  a beta-D-galactosyl-(1<->1')-N-acylsphing-4-enine + cholesterol = cholesteryl 3-beta-D-galactoside + an N-acylsphing-4-enine [RHEA:70235]
  a beta-D-glucosyl-(1<->1')-N-acylsphing-4-enine + cholesterol = cholesteryl 3-beta-D-glucoside + an N-acylsphing-4-enine [RHEA:58264]
  cholesteryl 3-beta-D-glucoside + H2O = cholesterol + D-glucose [RHEA:11956]
  a beta-D-glucosyl-(1<->1')-N-acylsphing-4-enine + H2O = an N-acylsphing-4-enine + D-glucose [RHEA:13269]
  a beta-D-galactosyl-(1<->1')-N-acylsphing-4-enine + H2O = D-galactose + an N-acylsphing-4-enine [RHEA:14297]
  beta-D-glucosyl-N-octanoylsphing-4E-enine + cholesterol = N-octanoylsphing-4-enine + cholesteryl 3-beta-D-glucoside [RHEA:70303]
  beta-D-glucosyl-(1<->1')-N-(15Z-tetracosenoyl)-sphing-4-enine + cholesterol = N-(15Z-tetracosenoyl)-sphing-4-enine + cholesteryl 3-beta-D-glucoside [RHEA:70315]
  beta-D-glucosyl-(1<->1)-N-octadecanoylsphing-4-enine + cholesterol = cholesteryl 3-beta-D-glucoside + N-octadecanoylsphing-4-enine [RHEA:70311]
  beta-D-xylosyl-(1<->1')-N-(9Z-octadecenoyl)-sphing-4-enine + cholesterol = cholesteryl 3-beta-D-xyloside + N-(9Z-octadecenoyl)-sphing-4-enine [RHEA:70251]
  a beta-D-xylosyl-(1<->1')-N-acylsphing-4-enine + cholesterol = cholesteryl 3-beta-D-xyloside + an N-acylsphing-4-enine [RHEA:70239]
  beta-D-glucosyl-N-dodecanoylsphing-4-enine + cholesterol = N-dodecanoylsphing-4-enine + cholesteryl 3-beta-D-glucoside [RHEA:70307]
Other members. Genes: STAR (A0A6I9HSF1)

Pathway: cholesterol metabolism (steroid metabolism) in Geospiza fortis.
